MapMan bin: RNA processing > RNA surveillance
Species: Medicago truncatula
Database: MapMan bin assignment (PLAZA 5.0)
Identifier: 16.4
Parent bin: RNA processing
Child terms with annotated genes: RNA processing > RNA surveillance > exosome complex (31); RNA processing > RNA surveillance > mRNA deadenylation-dependent decay (27); RNA processing > RNA surveillance > non-canonical RNA decapping and decay (1)

RNA processing > RNA surveillance > exosome complex (31):
- Medtr1g007060
- Medtr1g029710
- Medtr1g031820
- Medtr1g063090
- Medtr1g079767
- Medtr1g096170
- Medtr2g019210
- Medtr2g079330
- Medtr2g093790
- Medtr3g072850
- Medtr3g462290
- Medtr4g048230
- Medtr4g058720
- Medtr4g079100
- Medtr4g121550
- Medtr4g125710
- Medtr5g004660
- Medtr5g009430
- Medtr5g043110
- Medtr5g069360
- Medtr6g005010
- Medtr6g016990
- Medtr6g027760
- Medtr7g076910
- Medtr7g080730
- Medtr7g086370
- Medtr7g116920
- Medtr8g073170
- Medtr8g077430
- Medtr8g087950
- Medtr8g101340

RNA processing > RNA surveillance > mRNA deadenylation-dependent decay (27):
Medtr0915s0010, Medtr1g054535, Medtr1g054545, Medtr1g054605, Medtr1g066970, Medtr2g027690, Medtr2g069530, Medtr2g069550, Medtr2g086970, Medtr2g093100, Medtr2g096180, Medtr3g061160, Medtr4g061180, Medtr4g061843, Medtr4g061960, Medtr5g058810, Medtr5g059080, Medtr5g088200, Medtr6g033535, Medtr7g076800, Medtr7g076820, Medtr7g076830, Medtr7g085350, Medtr7g105250, Medtr7g107240,
Medtr7g114570, Medtr8g005820

RNA processing > RNA surveillance > non-canonical RNA decapping and decay (1):
Medtr5g013580
